MapMan bin: Vesicle trafficking > anterograde trafficking > vacuolar protein sorting > lytic vacuole sorting receptor (VSR)
Species: Zea mays
Database: MapMan bin assignment (MapMan store resource 537)
Identifier: 22.1.4.1
Parent bin: Vesicle trafficking > anterograde trafficking > vacuolar protein sorting

Genes assigned to this bin (9):
- LOC100383090 (Vacuolar-sorting receptor 1)
- LOC103647159 (vacuolar-sorting receptor 1)
- LOC542350 (vacuolar sorting receptor homolog 1)
- LOC100286125 (vacuolar sorting receptor 7)
- LOC100383531 (Vacuolar-sorting receptor 1)
- LOC100191845 (uncharacterized LOC100191845)
- LOC103634617 (vacuolar-sorting receptor 1)
- Zm00001d014303
- Zm00001d004678
